Organism: Gallus gallus

Receptors in cell-cell communication lists:
- ACVR1B: listed by ConnectomeDB2025; inferred from the human pair; PMID 12414726
- ACVR1C: listed by ConnectomeDB2025; inferred from the human pair; PMID 16845371
- ACVR2A (Activin receptor type-2A): listed by ConnectomeDB2025; inferred from the human pair; PMID 12414726, 35643319
- ACVR2B (Activin receptor type-2B): listed by ConnectomeDB2025; inferred from the human pair; PMID 12414726
- TGFBR1: listed by ConnectomeDB2025; inferred from the human pair; PMID 16845371

Ligand: GDF11